Fatty acid beta-oxidation in Flavobacterium petrolei

Class: Lipid metabolism. Proteins placed by automatic annotation (unreviewed entries).

Member: 3-hydroxyacyl-CoA dehydrogenase (EC 1.1.1.35). Genes: DR871_015565 (A0A482TEI1)
  a (3S)-3-hydroxyacyl-CoA + NAD(+) = a 3-oxoacyl-CoA + NADH + H(+) [RHEA:22432]
